Organism: Palleronia pelagia. Proteins placed by automatic annotation (unreviewed entries).

Sub-pathway: succinyl-CoA from propanoyl-CoA
Step 1 of 3: propionyl-CoA carboxylase (EC 6.4.1.3). Genes: SAMN04488011_10427 (A0A1H8GD11)
  propanoyl-CoA + hydrogencarbonate + ATP = (S)-methylmalonyl-CoA + ADP + phosphate + H(+) [RHEA:23720]

Pathway: propanoyl-CoA degradation (metabolic intermediate metabolism) in Palleronia pelagia.
